Organism: Salvia bowleyana
Source: MapMan bin assignment (PLAZA 5.0)

Genes assigned to this bin (1):
- SalBow2G0826

MapMan bin: Protein biosynthesis > ribosome biogenesis > small ribosomal subunit (SSU) > SSU processome > pre-40S ribosomal subunit nuclear assembly > UtpC module > assembly factor (UTP22)
Identifier: 17.1.3.2.1.4.1
Parent bin: Protein biosynthesis > ribosome biogenesis > small ribosomal subunit (SSU) > SSU processome > pre-40S ribosomal subunit nuclear assembly > UtpC module
